Organism: Sorghum bicolor
Source: SorghumBicolorCyc table of 20230103 (computationally predicted pathway/genome database)

Reactions in order:
1. a homogalacturonan + UDP-α-D-xylose => a xylogalacturonan + UDP + H+ (EC 2.4.2.41)
   enzyme: xylogalacturonan β-1,3-xylosyltransferase, encoded by Sobic.010G059400, Sobic.003G405600, Sobic.003G234701, Sobic.003G360300, Sobic.003G331000, Sobic.003G410800, Sobic.003G410600, Sobic.003G102700, Sobic.003G410700, Sobic.009G220200, Sobic.009G220100, Sobic.009G162700, Sobic.008G021000, Sobic.004G159100, Sobic.004G213500, Sobic.004G070100, Sobic.007G139300, Sobic.001G387300, Sobic.001G538700, Sobic.006G059000, Sobic.006G260900, Sobic.002G062100, Sobic.002G342300

Genes (23): Sobic.010G059400, Sobic.003G405600, Sobic.003G234701, Sobic.003G360300, Sobic.003G331000, Sobic.003G410800, Sobic.003G410600, Sobic.003G102700, Sobic.003G410700, Sobic.009G220200, Sobic.009G220100, Sobic.009G162700, Sobic.008G021000, Sobic.004G159100, Sobic.004G213500, Sobic.004G070100, Sobic.007G139300, Sobic.001G387300, Sobic.001G538700, Sobic.006G059000, Sobic.006G260900, Sobic.002G062100, Sobic.002G342300

Pathway name: xylogalacturonan biosynthesis

Identifier: PWY-5980
Pathway class: Primary Cell Wall; Polysaccharide Biosynthesis
Evidence in the reference record: computational

Summary (from the reference record of this pathway):
Pectin is one of the major components of the primary cell wall of plants composed of four structurally distinct poly saccharides namely homogalacturonan (HG), rhamnogalcturonan I (RG-I), rhamnogalacturonan II (RG-II) and Xylogalacturonan (XGA). Although all the four components appear to be present in all cells but their relative abundance and structural details differ between cell types and species [PMID 17827695]. Golgi vesicles are the site of pectin biosynthesis and its structural complexity indicates that a large number of enzymes must be involved in the process. Glycosyltransferases (GT) and decorating enzymes such as methyltransferases, acetyltransferases and feruloyltransferases are involved in the biosynthetic process. Evidence indicate a role for pectin in plant growth, development, morphogenesis, defense, cell adhesion, wall structure, signaling, cell expansion, wall porosity, binding of ions, growth factors and enzymes, pollen tube growth, seed hydration, leaf abscission, and fruit development [PMID 15377216][PMID 11554482]. Pectin is also used in the food and cosmetic industries. Pectin has been shown to have several positive effects on human health [PMID 17513886]. Xylogalacturonan Xylogalacturonan (XGA) is a substituted homogalacturonan (HG). In XGA, the α-1,4-linked galacturonic acid backbone is substituted at O-3 with a β linked xylose. Occasionally the xylose is further substituted at O-4 with an additional β linked xylose. The HG backbone is partially methylesterified at the C-6 carboxyl, may be O-acetylated at O-2 or O-3. Although XGA has been reported to be abundant in reproductive tissues of many plants recently also been shown to be present in vegetative tissues of Arabidopsis [PMID 17336350].
